698961.3 (emmamglass/bacterialvaginosis_interactions): Pentose phosphate pathway
Organism: Gardnerella bretellae
13 reactions and 15 genes.
The model file names no subsystems; reactions are grouped by the subsystem or pathway that their identifiers have in BiGG, VMH, KEGG or MetaCyc, so a group may be only a fragment of its pathway.
The model names genes by KEGG entries, such as gva:HMPREF0424_0185. These are probably homologs, not this organism's own genes.

reaction | equation | compartment | EC | gene rule | PMID
rxn38115_c: 6-phosphoglucose dehydrogenase | NADP + beta-D-Glucose 6-phosphate <-> 6-phospho-D-glucono-1-5-lactone + NADPH + H+ | cytosol | 1.1.1.49 | gva:HMPREF0424_0185 | -
rxn19018_c: 6-Phosphogluconolactonase | H2O + 6-phospho-D-glucono-1-5-lactone <-> H+ + 6-Phospho-D-gluconate | cytosol | 3.1.1.31 | gva:HMPREF0424_0183 | -
rxn38009_c: Phosphogluconate Dehydrogenase (Decarboxylating) | 6-Phospho-D-gluconate + NADP <-> D-Ribulose5-phosphate + NADPH + CO2 | cytosol | 1.1.1.351, 1.1.1.44 | gva:HMPREF0424_0180 or snu:SPNA45_01674 | -
rxn28146_c: Erythrose-4-Phosphate Epimerase | D-Ribulose5-phosphate <-> D-Xylulose5-phosphate | cytosol | 5.1.3.1 | gva:HMPREF0424_0803 | -
rxn01187_c: D-Xylulose 5-Phosphate D-Glyceraldehyde-3-Phosphate-Lyase (Adding Phosphate; Acetyl-Phosphate-Forming) | D-Xylulose5-phosphate + Phosphate -> Glyceraldehyde3-phosphate + H2O + Acetylphosphate | cytosol | 4.1.2.22, 4.1.2.9 | gvg:HMPREF0421_20576 | -
rxn34273_c: Transketolase | D-Xylulose5-phosphate + alpha-D-Ribose 5-phosphate <-> Sedoheptulose7-phosphate + Glyceraldehyde3-phosphate | cytosol | 2.2.1.1 | gva:HMPREF0424_0902 | -
rxn27536_c: D-Fructose 6-phosphate:D-glyceraldehyde-3-phosphate glycolaldehyde transferase | D-Xylulose5-phosphate + D-Erythrose4-phosphate <-> Glyceraldehyde3-phosphate + 6-O-phosphonato-beta-D-fructofuranose | cytosol | 2.2.1.1 | gva:HMPREF0424_0902 | -
rxn33318_c: Transaldolase | Glyceraldehyde3-phosphate + Sedoheptulose7-phosphate <-> D-fructose-6-phosphate + D-Erythrose4-phosphate | cytosol | 2.2.1.2 | gva:HMPREF0424_0903 | -
rxn38284_c: 5-phosphoribose isomerase | ribose-5-phosphate <-> D-Ribulose5-phosphate | cytosol | 5.3.1.6 | gva:HMPREF0424_0296 | -
rxn34262_c: Phosphoglucomutase | Ribose 1-phosphate <-> alpha-D-Ribose 5-phosphate | cytosol | 5.4.2.2, 5.4.2.7 | gvg:HMPREF0421_20388 or salx:SALLE_v1c03860 | -
rxn33469_c: Ribokinase | ATP + D-Ribose <-> ADP + H+ + ribose-5-phosphate | cytosol | 2.7.1.15 | gvg:HMPREF0421_20202 or phau:PH4a_17015 | -
rxn38273_c: 5-phosphoribose pyrophosphorylase | ribose-5-phosphate + ATP <-> AMP + H+ + PRPP | cytosol | 2.7.6.1 | gva:HMPREF0424_1175 or gva:HMPREF0424_1015 | -
rxn01987_c: Deoxyribokinase | deoxyribose-5-phosphate + ADP + H+ <-> Thyminose + ATP | cytosol | 2.7.1.15 | gvg:HMPREF0421_20202 or phau:PH4a_17015 | -

Genes: gvg:HMPREF0421_20576, gva:HMPREF0424_0180, snu:SPNA45_01674, gva:HMPREF0424_1175, gva:HMPREF0424_1015, gva:HMPREF0424_0185, gva:HMPREF0424_0902, gvg:HMPREF0421_20388, salx:SALLE_v1c03860, gva:HMPREF0424_0803, gva:HMPREF0424_0903, gvg:HMPREF0421_20202, phau:PH4a_17015, gva:HMPREF0424_0296, gva:HMPREF0424_0183